MapMan bin: Redox homeostasis > thiol-based redox regulation > thioredoxin reductase activities
Species: Pisum sativum
Database: MapMan bin assignment (PLAZA 5.0)
Identifier: 10.4.1
Parent bin: Redox homeostasis > thiol-based redox regulation
Child terms with annotated genes: Redox homeostasis > thiol-based redox regulation > thioredoxin reductase activities > NADPH-dependent thioredoxin reductase (6); Redox homeostasis > thiol-based redox regulation > thioredoxin reductase activities > ferredoxin-dependent thioredoxin reductase (FTR) complex (2)

Redox homeostasis > thiol-based redox regulation > thioredoxin reductase activities > NADPH-dependent thioredoxin reductase (6):
- Psat0s24g0120
- Psat0s3314g0040
- Psat2g147440
- Psat2g159920
- Psat5g197880
- Psat6g120840

Redox homeostasis > thiol-based redox regulation > thioredoxin reductase activities > ferredoxin-dependent thioredoxin reductase (FTR) complex (2):
- Psat1g079560
- Psat1g053320
